A KEGG organism pathway
Organism: Cellulosimicrobium sp. TH-20 (Prokaryotes > Bacteria > Actinomycetota > Cellulosimicrobium)
Genes are placed on KEGG's reference pathway by orthology. The organism may not use every step.

Reactions
* L-Methionine => S-Adenosyl-L-methionine. Orthophosphate + Diphosphate + S-Adenosyl-L-methionine <=> ATP + L-Methionine + H2O (R00177, EC 2.5.1.6). Catalysed by S-adenosylmethionine synthetase: B8281_13345.
* cis-beta-D-Glucosyl-2-hydroxycinnamate => cis-2-Hydroxycinnamate. cis-beta-D-Glucosyl-2-hydroxycinnamate + H2O <=> cis-2-Hydroxycinnamate + D-Glucose (R04998, EC 3.2.1.21). Catalysed by beta-glucosidase: B8281_04585, B8281_00265, B8281_02415, B8281_02420, B8281_02430; beta-glucosidase: B8281_04070, B8281_08645, B8281_09340.

The pathway described above: Biosynthesis of various plant secondary metabolites - Cellulosimicrobium sp. TH-20
KEGG pathway cet00999
Class: Metabolism > Biosynthesis of other secondary metabolites
